Organism: Glaciibacter superstes SW19, genome GCF_030866825.1 (Actinomycetota); 3 of 5 orthologous groups of one pathway present.

- XapA, Purine nucleoside phosphorylase (COG0005; EC 2.4.2.1): QU604_RS07035 (WP_308468093.1, 277 aa)
- HptA, Hypoxanthine-guanine phosphoribosyltransferase (COG0634; EC 2.4.2.8): QU604_RS03200 (WP_308467356.1, 184 aa)
- Hpt1, Hypoxanthine phosphoribosyltransferase (COG2236; EC  2.4.2.8;EC 2.4.2.22): QU604_RS07630 (WP_308468206.1, 162 aa)
Not found in this genome: DeoD (COG0813), Apt (COG0503)

Pathway or system: Purine salvage.
